# Peptidoglycan biosynthesis - Arcobacter venerupis
KEGG pathway avp00550
Organism: Arcobacter venerupis (Prokaryotes > Bacteria > Campylobacterota > Arcobacter)
Genes are placed on KEGG's reference pathway by orthology. The organism may not use every step.
Class: Metabolism > Glycan biosynthesis and metabolism

Reactions
- UDP-N-acetyl-alpha-D-glucosamine => UDP-N-acetyl-3-(1-carboxyvinyl)-D-glucosamine. Phosphoenolpyruvate + UDP-N-acetyl-alpha-D-glucosamine <=> UDP-N-acetyl-3-(1-carboxyvinyl)-D-glucosamine + Orthophosphate (R00660, EC 2.5.1.7). Catalysed by UDP-N-acetylglucosamine 1-carboxyvinyltransferase: murA (AVENP_2491).
- UDP-N-acetyl-3-(1-carboxyvinyl)-D-glucosamine => UDP-N-acetylmuramate. UDP-N-acetylmuramate + NAD+ <=> UDP-N-acetyl-3-(1-carboxyvinyl)-D-glucosamine + NADH + H+ (R03191, EC 1.3.1.98). Catalysed by UDP-N-acetylmuramate dehydrogenase: murB (AVENP_2955).
- UDP-N-acetylmuramate => UDP-N-acetylmuramoyl-L-alanine. ATP + UDP-N-acetylmuramate + L-Alanine <=> ADP + Orthophosphate + UDP-N-acetylmuramoyl-L-alanine (R03193, EC 6.3.2.8). Catalysed by UDP-N-acetylmuramate--alanine ligase: murC (AVENP_0370).
- UDP-N-acetylmuramoyl-L-alanine => UDP-N-acetylmuramoyl-L-alanyl-D-glutamate. ATP + UDP-N-acetylmuramoyl-L-alanine + D-Glutamate <=> ADP + Orthophosphate + UDP-N-acetylmuramoyl-L-alanyl-D-glutamate (R02783, EC 6.3.2.9). Catalysed by UDP-N-acetylmuramoylalanine--D-glutamate ligase: murD (AVENP_2655).
- UDP-N-acetylmuramoyl-L-alanyl-gamma-D-glutamyl-L-lysine + D-Alanyl-D-alanine => UDPMurNAc(oyl-L-Ala-D-gamma-Glu-L-Lys-D-Ala-D-Ala). ATP + UDP-N-acetylmuramoyl-L-alanyl-gamma-D-glutamyl-L-lysine + D-Alanyl-D-alanine <=> ADP + Orthophosphate + UDPMurNAc(oyl-L-Ala-D-gamma-Glu-L-Lys-D-Ala-D-Ala) (R04573, EC 6.3.2.10). Catalysed by UDP-N-acetylmuramoyl-tripeptide--D-alanyl-D-alanine ligase: murF (AVENP_1031).
- UDPMurNAc(oyl-L-Ala-D-gamma-Glu-L-Lys-D-Ala-D-Ala) + di-trans,poly-cis-Undecaprenyl phosphate => MurAc(oyl-L-Ala-D-gamma-Glu-L-Lys-D-Ala-D-Ala)-diphospho-undecaprenol. UDPMurNAc(oyl-L-Ala-D-gamma-Glu-L-Lys-D-Ala-D-Ala) + di-trans,poly-cis-Undecaprenyl phosphate <=> UMP + MurAc(oyl-L-Ala-D-gamma-Glu-L-Lys-D-Ala-D-Ala)-diphospho-undecaprenol (R05629, EC 2.7.8.13). Catalysed by phospho-N-acetylmuramoyl-pentapeptide-transferase: mraY (AVENP_2656).
- MurAc(oyl-L-Ala-D-gamma-Glu-L-Lys-D-Ala-D-Ala)-diphospho-undecaprenol => Undecaprenyl-diphospho-N-acetylmuramoyl-(N-acetylglucosamine)-L-alanyl-gamma-D-glutamyl-L-lysyl-D-alanyl-D-alanine. MurAc(oyl-L-Ala-D-gamma-Glu-L-Lys-D-Ala-D-Ala)-diphospho-undecaprenol + UDP-N-acetyl-alpha-D-glucosamine <=> Undecaprenyl-diphospho-N-acetylmuramoyl-(N-acetylglucosamine)-L-alanyl-gamma-D-glutamyl-L-lysyl-D-alanyl-D-alanine + UDP (R05662, EC 2.4.1.227). Catalysed by UDP-N-acetylglucosamine--N-acetylmuramyl-(pentapeptide) pyrophosphoryl-undecaprenol N-acetylglucosamine transferase: murG (AVENP_2666).
- UDP-N-acetylmuramoyl-L-alanyl-D-glutamate => UDP-N-acetylmuramoyl-L-alanyl-gamma-D-glutamyl-meso-2,6-diaminopimelate. ATP + UDP-N-acetylmuramoyl-L-alanyl-D-glutamate + meso-2,6-Diaminoheptanedioate <=> ADP + Orthophosphate + UDP-N-acetylmuramoyl-L-alanyl-gamma-D-glutamyl-meso-2,6-diaminopimelate (R02788, EC 6.3.2.13). Catalysed by UDP-N-acetylmuramoyl-L-alanyl-D-glutamate--2,6-diaminopimelate ligase: murE (AVENP_0771).
- UDP-N-acetylmuramoyl-L-alanyl-gamma-D-glutamyl-meso-2,6-diaminopimelate + D-Alanyl-D-alanine => UDP-N-acetylmuramoyl-L-alanyl-D-glutamyl-6-carboxy-L-lysyl-D-alanyl-D-alanine. ATP + UDP-N-acetylmuramoyl-L-alanyl-gamma-D-glutamyl-meso-2,6-diaminopimelate + D-Alanyl-D-alanine <=> ADP + Orthophosphate + UDP-N-acetylmuramoyl-L-alanyl-D-glutamyl-6-carboxy-L-lysyl-D-alanyl-D-alanine (R04617, EC 6.3.2.10). Catalysed by UDP-N-acetylmuramoyl-tripeptide--D-alanyl-D-alanine ligase: murF.
- UDP-N-acetylmuramoyl-L-alanyl-D-glutamyl-6-carboxy-L-lysyl-D-alanyl-D-alanine + di-trans,poly-cis-Undecaprenyl phosphate => Undecaprenyl-diphospho-N-acetylmuramoyl-L-alanyl-D-glutamyl-meso-2,6-diaminopimeloyl-D-alanyl-D-alanine. UDP-N-acetylmuramoyl-L-alanyl-D-glutamyl-6-carboxy-L-lysyl-D-alanyl-D-alanine + di-trans,poly-cis-Undecaprenyl phosphate <=> UMP + Undecaprenyl-diphospho-N-acetylmuramoyl-L-alanyl-D-glutamyl-meso-2,6-diaminopimeloyl-D-alanyl-D-alanine (R05630, EC 2.7.8.13). Catalysed by phospho-N-acetylmuramoyl-pentapeptide-transferase: mraY.
- Undecaprenyl-diphospho-N-acetylmuramoyl-L-alanyl-D-glutamyl-meso-2,6-diaminopimeloyl-D-alanyl-D-alanine => Undecaprenyl-diphospho-N-acetylmuramoyl-(N-acetylglucosamine)-L-alanyl-D-glutamyl-meso-2,6-diaminopimeloyl-D-alanyl-D-alanine. Undecaprenyl-diphospho-N-acetylmuramoyl-L-alanyl-D-glutamyl-meso-2,6-diaminopimeloyl-D-alanyl-D-alanine + UDP-N-acetyl-alpha-D-glucosamine <=> Undecaprenyl-diphospho-N-acetylmuramoyl-(N-acetylglucosamine)-L-alanyl-D-glutamyl-meso-2,6-diaminopimeloyl-D-alanyl-D-alanine + UDP (R05032, EC 2.4.1.227). Catalysed by UDP-N-acetylglucosamine--N-acetylmuramyl-(pentapeptide) pyrophosphoryl-undecaprenol N-acetylglucosamine transferase: murG.
- UDP-N-acetyl-3-(1-carboxyvinyl)-D-glucosamine => UDP-N-acetylmuramate. UDP-N-acetylmuramate + NADP+ <=> UDP-N-acetyl-3-(1-carboxyvinyl)-D-glucosamine + NADPH + H+ (R03192, EC 1.3.1.98). Catalysed by UDP-N-acetylmuramate dehydrogenase: murB.
- D-Alanine <=> D-Alanyl-D-alanine. ATP + 2 D-Alanine <=> ADP + Orthophosphate + D-Alanyl-D-alanine (R01150, EC 6.3.2.4). Catalysed by D-alanine-D-alanine ligase: ddlA (AVENP_1029), AVENP_1874.
- trans,trans-Farnesyl diphosphate => di-trans,poly-cis-Undecaprenyl diphosphate. trans,trans-Farnesyl diphosphate + 8 Isopentenyl diphosphate <=> di-trans,poly-cis-Undecaprenyl diphosphate + 8 Diphosphate (R06447, EC 2.5.1.31). Catalysed by undecaprenyl diphosphate synthase: ispU (AVENP_2909).
- di-trans,poly-cis-Undecaprenyl diphosphate => di-trans,poly-cis-Undecaprenyl phosphate. di-trans,poly-cis-Undecaprenyl diphosphate + H2O <=> di-trans,poly-cis-Undecaprenyl phosphate + Orthophosphate (R05627, EC 3.6.1.27). Catalysed by undecaprenyl-diphosphatase: bacA (AVENP_2665).

Other genes on the map
- pbpA (AVENP_2659): penicillin-binding protein 1A [K05366; EC 2.4.99.28, 3.4.16.4]
- ftsW (AVENP_2667): cell division protein, FtsW/RodA/SpoVE family [K03588; EC 2.4.99.28]
- rodA (AVENP_1335): rod shape-determining protein [K05837; EC 2.4.99.28]
- mrdA (AVENP_1838): penicillin-binding protein 2 [K05515; EC 3.4.16.4]
- ftsI (AVENP_2668): cell division protein FtsI / penicillin-binding protein [K03587; EC 3.4.16.4]
- AVENP_2238: D-alanyl-D-alanine carboxypeptidase, peptidase S11 family [K07258; EC 3.4.16.4]
